Proline degradation in Aquidulcibacter paucihalophilus 19MK03-0.1R-21

Genome GCA_030285985.1 (Alphaproteobacteria); 2 of 2 orthologous groups present.

- AdhE, Succinate-semialdehyde dehydrogenase (COG1012; EC 1.2.1.16): KB221_02250 (WIY69855.1, 500 aa), KB221_07090 (WIY70778.1, 512 aa), KB221_07155 (WIY70791.1, 476 aa), KB221_07845 (WIY68027.1, 472 aa), KB221_10655 (WIY68551.1, 480 aa), KB221_11720 (WIY68747.1, 476 aa), KB221_13685 (WIY69116.1, 498 aa)
  (1) succinate semialdehyde + NADP(+) + H2O = succinate + NADPH + 2 H(+). (2) succinate semialdehyde + NAD(+) + H2O = succinate + NADH + 2 H(+)
- PutA, Proline dehydrogenase (COG0506; EC 1.5.5.2): KB221_03045 (WIY70007.1, 1042 aa)
  L-proline + a quinone = (S)-1-pyrroline-5-carboxylate + a quinol + H(+)
